DNA damage response > homologous recombination repair (HR)
Solanum tuberosum, MapMan bin assignment (Mercator4 v7, UniTato)

Identifier: 13.4
Parent bin: DNA damage response
Child terms with annotated genes: DNA damage response > homologous recombination repair (HR) > single-strand annealing (SSA) pathway (12); DNA damage response > homologous recombination repair (HR) > BRCC regulatory holo-complex (13); DNA damage response > homologous recombination repair (HR) > homology-directed repair (HDR) (4); 13 > 4 > 1 (3); DNA damage response > homologous recombination repair (HR) > Smc5-Smc6 complex (14)

DNA damage response > homologous recombination repair (HR) > single-strand annealing (SSA) pathway (12):
Soltu.DM.01G004950 Soltu.DM.01G004840 Soltu.DM.11G016720 Soltu.DM.01G004750 Soltu.DM.11G026710 Soltu.DM.01G004710 Soltu.DM.01G004990 Soltu.DM.01G004800 Soltu.DM.11G025900 Soltu.DM.S002510 Soltu.DM.01G004880 Soltu.DM.S001770

DNA damage response > homologous recombination repair (HR) > BRCC regulatory holo-complex (13):
Soltu.DM.01G024710, Soltu.DM.02G000060, Soltu.DM.04G036640, Soltu.DM.06G000100, Soltu.DM.06G001970, Soltu.DM.06G023690, Soltu.DM.07G006410, Soltu.DM.07G023960, Soltu.DM.08G008680, Soltu.DM.09G009280, Soltu.DM.09G020880, Soltu.DM.09G020900, Soltu.DM.12G004440

DNA damage response > homologous recombination repair (HR) > homology-directed repair (HDR) (4):
- Soltu.DM.01G027790
- Soltu.DM.02G014610
- Soltu.DM.03G033460
- Soltu.DM.06G019670

13 > 4 > 1 (3):
Soltu.DM.02G008980 Soltu.DM.02G033440 Soltu.DM.05G002570

DNA damage response > homologous recombination repair (HR) > Smc5-Smc6 complex (14):
- Soltu.DM.03G017390
- Soltu.DM.01G002020
- Soltu.DM.05G021670
- Soltu.DM.10G029260
- Soltu.DM.10G008760
- Soltu.DM.12G000440
- Soltu.DM.12G000470
- Soltu.DM.01G026920
- Soltu.DM.12G011600
- Soltu.DM.07G023970
- Soltu.DM.11G020730
- Soltu.DM.02G016620
- Soltu.DM.01G001760
- Soltu.DM.10G008790
